One subsystem of EMBL GEMs Salipiger mucosus DSM 16094, a genome-scale metabolic model of Salipiger mucosus DSM 16094: 15 reactions and 12 genes.
The model file names no subsystems; reactions are grouped by the subsystem or pathway that their identifiers have in BiGG, VMH, KEGG or MetaCyc, so a group may be only a fragment of its pathway.

1. Alkaline phosphatase  Dihydroneopterin, EC 3.1.3.1
   2-Amino-4-hydroxy-6-(erythro-1,2,3-trihydroxypropyl)dihydropteridine triphosphate + 3 H2O -> Dihydroneopterin + 2 H+ + 3 Phosphate  (cytosol)
   Genes: WP_020039865.1

2. Glycolaldehyde dehydrogenase, EC 1.2.1.21
   Glycolaldehyde + H2O + NAD+ -> Glycolate + 2 H+ + NADH  (cytosol)
   Genes: WP_037372669.1

3. 2-amino-4-hydroxy-6-hydroxymethyldihydropteridine diphosphokinase
   ATP + 2 Amino 4 hydroxy 6 hydroxymethyl 7 8 dihydropteridine -> AMP + H+ + 2 Amino 4 hydroxy 6 hydroxymethyl 7 8 dihydropteridine diphosphate  (cytosol)
   Genes: WP_020040676.1

4. Dihydropteroate synthase, EC 2.5.1.15
   4-Aminobenzoate + 2 Amino 4 hydroxy 6 hydroxymethyl 7 8 dihydropteridine diphosphate -> Dihydropteroate + Diphosphate  (cytosol)
   Genes: WP_020040676.1 or WP_021120612.1

5. Methylenetetrahydrofolate dehydrogenase (NADP), EC 1.5.1.5
   5,10-Methylenetetrahydrofolate + NADP+ <-> 5,10-Methenyltetrahydrofolate + NADPH  (cytosol)
   Genes: WP_020043238.1

6. Methenyltetrahydrofolate cyclohydrolase, EC 3.5.4.9
   H2O + 5,10-Methenyltetrahydrofolate <-> 10-Formyltetrahydrofolate + H+  (cytosol)
   Genes: WP_020043237.1 or WP_020043238.1

7. Formyltetrahydrofolate deformylase, EC 3.5.1.10
   10-Formyltetrahydrofolate + H2O -> Formate + H+ + 5,6,7,8-Tetrahydrofolate  (cytosol)
   Genes: WP_020041935.1

8. Formate-tetrahydrofolate ligase, EC 6.3.4.3
   ATP + Formate + 5,6,7,8-Tetrahydrofolate -> 10-Formyltetrahydrofolate + ADP + Phosphate  (cytosol)
   Genes: WP_020043237.1

9. Tetrahydrofolate aminomethyltransferase, EC 2.1.2.10
   H2O + 5,10-Methenyltetrahydrofolate -> 5-Formyltetrahydrofolate + H+  (cytosol)
   Genes: WP_021120539.1

10. Aminomethyltransferase, EC 2.1.2.10
   5-Formyltetrahydrofolate + H+ -> H2O + 5,10-Methenyltetrahydrofolate  (cytosol)
   Genes: WP_020040470.1 or WP_020041426.1

11. 5 formethyltetrahydrofolate cyclo ligase, EC 6.3.3.2
   5-Formyltetrahydrofolate + ATP -> ADP + 5,10-Methenyltetrahydrofolate + Phosphate  (cytosol)
   Genes: WP_020040470.1

12. 5-Formyltetrahydrofolate, EC 2.1.2.5
   5-Formyltetrahydrofolate + L-Glutamate + H+ -> 5,6,7,8-Tetrahydrofolate + N-Formyl-L-glutamate  (cytosol)

13. Methylenetetrahydrofolate dehydrogenase  NAD, EC 1.5.1.15
   5,10-Methylenetetrahydrofolate + NAD+ -> 5,10-Methenyltetrahydrofolate + NADH  (cytosol)
   Genes: WP_021120171.1

14. 5,10-methylenetetrahydrofolate reductase (NADH), EC 1.5.1.20
   2 H+ + 5,10-Methylenetetrahydrofolate + NADH -> 5-Methyltetrahydrofolate + NAD+  (cytosol)
   Genes: WP_020041229.1

15. 5,10-methylenetetrahydrofolate reductase (NADH), EC 1.5.1.20
   H+ + 5,10-Methylenetetrahydrofolate + NADH -> 5-Methyltetrahydrofolate + NAD+  (cytosol)
   Genes: WP_020041229.1

Genes: WP_020039865.1, WP_020040676.1, WP_021120612.1, WP_020040470.1, WP_020041426.1, WP_020041935.1, WP_020043237.1, WP_037372669.1, WP_020043238.1, WP_021120171.1, WP_020041229.1, WP_021120539.1

Subsystem: Folate Metabolism